UMP biosynthesis via de novo pathway in Baumannia cicadellinicola str. Hc (Homalodisca coagulata)

Class: Pyrimidine metabolism. Proteins placed by automatic annotation (unreviewed entries).

Sub-pathway: (S)-dihydroorotate from bicarbonate
Step 1 of 3: carbamoyl-phosphate synthase (glutamine-hydrolyzing) (EC 6.3.5.5); glutaminase (EC 3.5.1.2). Genes: carA (BCI_0559, Q1LSS6)
  hydrogencarbonate + L-glutamine + 2 ATP + H2O = carbamoyl phosphate + L-glutamate + 2 ADP + phosphate + 2 H(+) [RHEA:18633]
  L-glutamine + H2O = L-glutamate + NH4(+) [RHEA:15889]
Step 1 of 3: carbamoyl-phosphate synthase (glutamine-hydrolyzing) (EC 6.3.5.5); carbamoyl-phosphate synthase (ammonia) (EC 6.3.4.16). Genes: carB (BCI_0560, Q1LSS5)
  hydrogencarbonate + L-glutamine + 2 ATP + H2O = carbamoyl phosphate + L-glutamate + 2 ADP + phosphate + 2 H(+) [RHEA:18633]
  hydrogencarbonate + NH4(+) + 2 ATP = carbamoyl phosphate + 2 ADP + phosphate + 2 H(+) [RHEA:18029]
Step 3 of 3: dihydroorotase (EC 3.5.2.3). Genes: pyrC (BCI_0441, Q1LT32)
  (S)-dihydroorotate + H2O = N-carbamoyl-L-aspartate + H(+) [RHEA:24296]

Sub-pathway: UMP from orotate
Step 1 of 2: orotate phosphoribosyltransferase (EC 2.4.2.10). Genes: pyrE (BCI_0181, Q1LTS2)
  orotidine 5'-phosphate + diphosphate = orotate + 5-phospho-alpha-D-ribose 1-diphosphate [RHEA:10380]
